Hyaluronan biosynthesis in Oncorhynchus kisutch

Class: Glycan biosynthesis. Proteins placed by automatic annotation (unreviewed entries).

Member: hyaluronan synthase (EC 2.4.1.212). Genes: HAS2 (A0A8C7KXB2)
  N-acetyl-beta-D-glucosaminyl-(1->4)-[hyaluronan](n) + UDP-alpha-D-glucuronate = [hyaluronan](n+1) + UDP + H(+) [RHEA:12528]
  [hyaluronan](n) + UDP-N-acetyl-alpha-D-glucosamine = N-acetyl-beta-D-glucosaminyl-(1->4)-[hyaluronan](n) + UDP + H(+) [RHEA:20465]
